Folate Metabolism in Cohnella thermotolerans DSM 17683
Subsystem of EMBL GEMs Cohnella thermotolerans DSM 17683, a genome-scale metabolic model of Cohnella thermotolerans DSM 17683. It holds 8 reactions and 6 genes.
The model file names no subsystems; reactions are grouped by the subsystem or pathway that their identifiers have in BiGG, VMH, KEGG or MetaCyc, so a group may be only a fragment of its pathway.

- 7,8-Dihydrofolate + Nicotinamide adenine dinucleotide phosphate ⇌ Nicotinamide adenine dinucleotide phosphate - reduced + Folate in the cytosol. Dihydrofolate reductase, encoded by WP_027091466.1.
- Glycolaldehyde + H2O + Nicotinamide adenine dinucleotide → Glycolate + 2 H+ + Nicotinamide adenine dinucleotide - reduced in the cytosol. Glycolaldehyde dehydrogenase (EC 1.2.1.21), no gene assigned.
- ATP + 2 Amino 4 hydroxy 6 hydroxymethyl 7 8 dihydropteridine → AMP + H+ + 2 Amino 4 hydroxy 6 hydroxymethyl 7 8 dihydropteridine diphosphate in the cytosol. 2-amino-4-hydroxy-6-hydroxymethyldihydropteridine diphosphokinase, encoded by WP_051318107.1.
- 4-Aminobenzoate + 2 Amino 4 hydroxy 6 hydroxymethyl 7 8 dihydropteridine diphosphate → Dihydropteroate + Diphosphate in the cytosol. Dihydropteroate synthase (EC 2.5.1.15), encoded by WP_027092171.1.
- 5,10-Methylenetetrahydrofolate + Nicotinamide adenine dinucleotide phosphate ⇌ 5,10-Methenyltetrahydrofolate + Nicotinamide adenine dinucleotide phosphate - reduced in the cytosol. Methylenetetrahydrofolate dehydrogenase (NADP) (EC 1.5.1.5), encoded by WP_027093763.1.
- H2O + 5,10-Methenyltetrahydrofolate ⇌ 10-Formyltetrahydrofolate + H+ in the cytosol. Methenyltetrahydrofolate cyclohydrolase (EC 3.5.4.9), encoded by WP_027093763.1.
- 10-Formyltetrahydrofolate + H2O → Formate + H+ + 5,6,7,8-Tetrahydrofolate in the cytosol. Formyltetrahydrofolate deformylase (EC 3.5.1.10), encoded by WP_027093189.1.
- 5,10-Methylenetetrahydrofolate + Nicotinamide adenine dinucleotide → 5,10-Methenyltetrahydrofolate + Nicotinamide adenine dinucleotide - reduced in the cytosol. Methylenetetrahydrofolate dehydrogenase  NAD (EC 1.5.1.15), encoded by WP_084423257.1.